RNA processing > RNA 3'-end processing > snRNA maturation > DSP snRNA processing complex
Aquilegia oxysepala, MapMan bin assignment (PLAZA 5.0)

Identifier: 16.3.2.1
Parent bin: RNA processing > RNA 3'-end processing > snRNA maturation
Child terms with annotated genes: RNA processing > RNA 3'-end processing > snRNA maturation > DSP snRNA processing complex > component DSP1 (3); RNA processing > RNA 3'-end processing > snRNA maturation > DSP snRNA processing complex > component DSP2 (1); RNA processing > RNA 3'-end processing > snRNA maturation > DSP snRNA processing complex > component DSP3/SIEL (1); RNA processing > RNA 3'-end processing > snRNA maturation > DSP snRNA processing complex > component DSP4 (2); RNA processing > RNA 3'-end processing > snRNA maturation > DSP snRNA processing complex > nuclease component CPSF73-I (2)

RNA processing > RNA 3'-end processing > snRNA maturation > DSP snRNA processing complex > component DSP1 (3):
Aqoxy3G03508, Aqoxy5G03195, Aqoxy7G01840

RNA processing > RNA 3'-end processing > snRNA maturation > DSP snRNA processing complex > component DSP2 (1):
Aqoxy1G00344

RNA processing > RNA 3'-end processing > snRNA maturation > DSP snRNA processing complex > component DSP3/SIEL (1):
Aqoxy1G01280

RNA processing > RNA 3'-end processing > snRNA maturation > DSP snRNA processing complex > component DSP4 (2):
Aqoxy2G03825, Aqoxy5G01848

RNA processing > RNA 3'-end processing > snRNA maturation > DSP snRNA processing complex > nuclease component CPSF73-I (2):
Aqoxy7G01153 Aqoxy7G01151
